MapMan bin: Protein modification > N-linked glycosylation > dolichol-phosphate-linked oligosaccharide precursor assembly > ALG3 alpha-1,3-mannosyltransferase
Species: Chondrus crispus
Database: MapMan bin assignment (Mercator4 X4, Ensembl Plants 39)
Identifier: 18.1.4.7
Parent bin: Protein modification > N-linked glycosylation > dolichol-phosphate-linked oligosaccharide precursor assembly

Genes assigned to this bin (1):
- CHC_T00009519001 (Dolichyl-P-Man:Man(5)GlcNAc(2)-PP-dolichyl mannosyltransferase, family GT58)
